Glutathione metabolism in Luteimonas terrae

Class: Sulfur metabolism. Proteins placed by automatic annotation (unreviewed entries).

Member: glutathione gamma-glutamate hydrolase (EC 3.4.19.13); gamma-glutamyltransferase (EC 2.3.2.2). Genes: ggt (E2F49_11310, A0A4R5U8U8)
  glutathione + H2O = L-cysteinylglycine + L-glutamate [RHEA:28807]
  an N-terminal (5-L-glutamyl)-[peptide] + an alpha-amino acid = 5-L-glutamyl amino acid + an N-terminal L-alpha-aminoacyl-[peptide] [RHEA:23904]
  an S-substituted glutathione + H2O = an S-substituted L-cysteinylglycine + L-glutamate [RHEA:59468]
Member: glutathione gamma-glutamate hydrolase (EC 3.4.19.13); gamma-glutamyltransferase (EC 2.3.2.2). Genes: ggt (E2F49_00630, A0A4R5UC80)
  an S-substituted glutathione + H2O = an S-substituted L-cysteinylglycine + L-glutamate [RHEA:59468]
  an N-terminal (5-L-glutamyl)-[peptide] + an alpha-amino acid = 5-L-glutamyl amino acid + an N-terminal L-alpha-aminoacyl-[peptide] [RHEA:23904]
  glutathione + H2O = L-cysteinylglycine + L-glutamate [RHEA:28807]
